Homologous recombination - Pelobacter propionicus
KEGG pathway ppd03440
Organism: Pelobacter propionicus (Prokaryotes > Bacteria > Thermodesulfobacteriota > Pelobacter)
The steps and any description are KEGG's general ones. This genome's genes are matched to them by orthology.
Class: Genetic Information Processing > Replication and repair

Homologous recombination (HR) is essential for the accurate repair of DNA double-strand breaks (DSBs), potentially lethal lesions. HR takes place in the late S-G2 phase of the cell cycle and involves the generation of a single-stranded region of DNA, followed by strand invasion, formation of a Holliday junction, DNA synthesis using the intact strand as a template, branch migration and resolution. It is investigated that RecA/Rad51 family proteins play a central role. The breast cancer susceptibility protein Brca2 and the RecQ helicase BLM (Bloom syndrome mutated) are tumor suppressors that maintain genome integrity, at least in part, through HR.

Genes
* Ppro_1795: exonuclease RecJ [K07462; EC 3.1.-.-]
* Ppro_3720: single-strand binding protein [K03111]
* Ppro_0449: single-strand binding protein [K03111]
* Ppro_0200: single-strand binding protein [K03111]
* Ppro_0003: DNA replication and repair protein RecF [K03629]
* Ppro_2883: DNA replication and repair protein RecO [K03584]
* Ppro_0299: DNA replication and repair protein RecR [K06187]
* Ppro_3179: recA protein [K03553]
* Ppro_2835: DNA polymerase I [K02335; EC 2.7.7.7]
* Ppro_2671: Holliday junction DNA helicase subunit RuvA [K03550]
* Ppro_2321: Holliday junction DNA helicase RuvB [K03551; EC 5.6.2.4]
* Ppro_2672: crossover junction endodeoxyribonuclease RuvC [K01159; EC 3.1.21.10]
* Ppro_2518: ATP-dependent DNA helicase RecG [K03655; EC 5.6.2.4]
* Ppro_2149: DNA helicase/exodeoxyribonuclease V, beta subunit [K03582; EC 3.1.11.5]
* Ppro_2148: DNA helicase/exodeoxyribonuclease V, gamma subunit [K03583; EC 3.1.11.5]
* Ppro_0186: helicase, RecD/TraA family [K03581; EC 3.1.11.5]
* Ppro_1864: helicase, RecD/TraA family [K03581; EC 3.1.11.5]
* Ppro_2150: DNA helicase/exodeoxyribonuclease V, alpha subunit [K03581; EC 3.1.11.5]
* Ppro_3804: ATPase [K03581; EC 3.1.11.5]
* Ppro_2068: DNA polymerase III, alpha subunit [K02337; EC 2.7.7.7]
* Ppro_0002: DNA polymerase III, beta subunit [K02338; EC 2.7.7.7]
* Ppro_0301: DNA polymerase III, tau subunit [K02343; EC 2.7.7.7]
* Ppro_1733: DNA polymerase III, delta subunit [K02340; EC 2.7.7.7]
* Ppro_1664: DNA polymerase III, delta prime subunit [K02341; EC 2.7.7.7]
* Ppro_2346: DNA-directed DNA polymerase [K02342; EC 2.7.7.7]
* Ppro_3807: Exonuclease, RNase T and DNA polymerase III [K02342; EC 2.7.7.7]
* Ppro_2612: replication restart DNA helicase PriA [K04066; EC 5.6.2.4]
